Organism: Chlamydomonas reinhardtii
Source: MapMan bin assignment (MapMan 3, JGI v5.5)

Genes assigned to this bin (1):
- CHLRE_07g331900v5 (ribosomal protein S13)

MapMan bin: protein > synthesis > ribosomal protein > eukaryotic > 40S subunit > S13
Identifier: 29.2.1.2.1.13
Parent bin: protein > synthesis > ribosomal protein > eukaryotic > 40S subunit
